Pathway: Streptomycin biosynthesis - Cytobacillus spongiae
KEGG pathway cspg00521
Organism: Cytobacillus spongiae (Prokaryotes > Bacteria > Bacilli > Cytobacillus)
Derived from the reference map by orthology, which does not show that the pathway is active here.
Class: Metabolism > Biosynthesis of other secondary metabolites

Streptomycin is an aminocyclitol-aminoglycoside antibiotic produced by Streptomyces griseus. Streptomycin consists of aminocyclitol (streptidine), 6-deoxyhexose (streptose), and N-methyl-L-glucosamine moieties, which are formed by independent biosynthetic pathways. All of the moieties are derived from D-glucose. The streptidine moiety is synthesized via myo-inositol, which is then oxidized at C-1 and transaminated to give scyllo-inosamine. After phosphorylation, the compound is transamidinated by arginine. The same procedure is repeated at the C-3 position. The streptose moiety is made from D-glucose via a dTDP-glucose pathway. The exact biosynthetic route for the N-methyl-L-glucosamine moiety is unknown, though the biosynthetic gene cluster have been proposed.

## Reactions
* D-Glucose 1-phosphate <=> D-Glucose 6-phosphate (R08639, EC 5.4.2.2). Catalysed by phosphoglucomutase: LS684_04690.
* 1D-myo-Inositol 3-phosphate => myo-Inositol. 1D-myo-Inositol 3-phosphate + H2O <=> myo-Inositol + Orthophosphate (R01187, EC 3.1.3.25). Catalysed by myo-inositol-1(or 4)-monophosphatase: LS684_07410.
* D-Glucose => D-Glucose 6-phosphate. ATP + D-Glucose <=> ADP + D-Glucose 6-phosphate (R00299, EC 2.7.1.2). Catalysed by glucokinase: LS684_14480.

## Compounds on the reference map, across all species
D-Glucose; D-Glucose 6-phosphate; D-Glucose 1-phosphate; myo-Inositol; Streptomycin; dTDP-4-dehydro-beta-L-rhamnose; 2,4,6/3,5-Pentahydroxycyclohexanone; dTDP-glucose; Streptidine 6-phosphate; Streptomycin 6-phosphate; 1-Amino-1-deoxy-scyllo-inositol; Dihydrostreptomycin 6-phosphate; 1-Amino-1-deoxy-scyllo-inositol 4-phosphate; 1-Guanidino-1-deoxy-scyllo-inositol 4-phosphate; 1D-1-Guanidino-3-amino-1,3-dideoxy-scyllo-inositol; dTDP-L-rhamnose; dTDP-L-dihydrostreptose; 1D-myo-Inositol 3-phosphate; 1-Guanidino-1-deoxy-scyllo-inositol; 1D-1-Guanidino-1-deoxy-3-dehydro-scyllo-inositol; O-(1->4)-alpha-L-Dihydrostreptosyl-streptidine 6-phosphate; NDP-N-methyl-L-glucosamine; N1-Amidinostreptamine 6-phosphate; dTDP-4-oxo-6-deoxy-D-glucose
